# Integrated stress response (ISR) signaling pathway - Alkalimarinus sediminis
KEGG pathway asem04156
Organism: Alkalimarinus sediminis (Prokaryotes > Bacteria > other Gammaproteobacteria > Alkalimarinus)
Projected from a reference pathway through KEGG orthologs, so not all of it need apply to this organism.
Class: Cellular Processes > Cell growth and death

Genes
htpG (NNL22_08625): molecular chaperone HtpG [K04079]
NNL22_01680: tRNA-Ile [K14230]
NNL22_03535: tRNA-Met [K14230]
NNL22_03540: tRNA-Met [K14230]
NNL22_14065: tRNA-Met [K14230]
dnaK (NNL22_14495): molecular chaperone DnaK [K04043]
groL (NNL22_03615): chaperonin GroEL [K04077; EC 5.6.1.7]
